Lipoprotein biosynthesis (diacylglyceryl transfer) in Lacticaseibacillus pantheris DSM 15945 = JCM 12539 = NBRC 106106

Class: Protein modification. Proteins placed by automatic annotation (unreviewed entries).

Member: phosphatidylglycerol--prolipoprotein diacylglyceryl transferase (EC 2.5.1.145). Genes: lgt (FC50_GL001886, A0A0R1U168)
  L-cysteinyl-[prolipoprotein] + a 1,2-diacyl-sn-glycero-3-phospho-(1'-sn-glycerol) = an S-1,2-diacyl-sn-glyceryl-L-cysteinyl-[prolipoprotein] + sn-glycerol 1-phosphate + H(+) [RHEA:56712]
